Photosynthesis > photophosphorylation > photosystem II > PS-II complex > component PsbR
Chenopodium quinoa, MapMan bin assignment (PLAZA 5.0)

Identifier: 1.1.1.2.8
Parent bin: Photosynthesis > photophosphorylation > photosystem II > PS-II complex

Genes assigned to this bin (2):
- LOC110731543 (photosystem II 10 kDa polypeptide, chloroplastic-like)
- LOC110714122 (photosystem II 10 kDa polypeptide, chloroplastic)
